One subsystem of EMBL GEMs Cryobacterium roopkundense RuG17, a genome-scale metabolic model of Cryobacterium roopkundense RuG17: 4 reactions and 6 genes.
The model file names no subsystems; reactions are grouped by the subsystem or pathway that their identifiers have in BiGG, VMH, KEGG or MetaCyc, so a group may be only a fragment of its pathway.

1. BMNMSHS
   Mycothiol (reduced) + Bimane -> 2 H+ + Bimane conjugated mycothiol (mtb)  (cytosol)

2. Cys-1D-myo-inositol 2-deoxy-D-glucopyranoside synthase
   ATP + L-Cysteine + 1D-myo-inositol 2-deoxy-D-glucopyranoside -> AMP + 2 H+ + Diphosphate + Cys-1D-myo-inositol 2-deoxy-D-glucopyranoside  (cytosol)
   Genes: WP_035837390.1

3. Peroxidase (multiple substrates), EC 1.11.1.7
   Hydrogen peroxide + Methanol -> Formaldehyde + 2 H2O  (cytosol)
   Genes: WP_084141852.1

4. Aldehyde dehydrogenase  formaldehyde  NAD, EC 1.2.1.46
   Formaldehyde + H2O + Nicotinamide adenine dinucleotide -> Formate + 2 H+ + Nicotinamide adenine dinucleotide - reduced  (cytosol)
   Genes: WP_035836538.1 or WP_035836599.1 or WP_035837662.1 or WP_052541944.1

Subsystem: Redox Metabolism